Organism: Pseudomonas saudiphocaensis. Proteins placed by automatic annotation (unreviewed entries).

Sub-pathway: L-valine from pyruvate
Step 1 of 4: acetolactate synthase (EC 2.2.1.6). Genes: ilvH (BN1079_03230, A0A078LZT5), ilvB (BN1079_03229, A0A078M1C1)
  2 pyruvate + H(+) = (2S)-2-acetolactate + CO2 [RHEA:25249]
Step 2 of 4: ketol-acid reductoisomerase (NADP(+)) (EC 1.1.1.86); ketol-acid reductoisomerase [NAD(P)(+)] (EC 1.1.1.383). Genes: ilvC (BN1079_03231, A0A078LTZ7)
  (2R)-2,3-dihydroxy-3-methylbutanoate + NADP(+) = (2S)-2-acetolactate + NADPH + H(+) [RHEA:22068]
  (2R,3R)-2,3-dihydroxy-3-methylpentanoate + NADP(+) = (S)-2-ethyl-2-hydroxy-3-oxobutanoate + NADPH + H(+) [RHEA:13493]
Step 3 of 4: dihydroxy-acid dehydratase (EC 4.2.1.9). Genes: ilvD (BN1079_02119, A0A078LUB4)
  (2R)-2,3-dihydroxy-3-methylbutanoate = 3-methyl-2-oxobutanoate + H2O [RHEA:24809]
  (2R,3R)-2,3-dihydroxy-3-methylpentanoate = (S)-3-methyl-2-oxopentanoate + H2O [RHEA:27694]
Step 4 of 4: branched-chain-amino-acid transaminase (EC 2.6.1.42). Genes: ilvE (BN1079_01980, A0A078LXL8)
  L-isoleucine + 2-oxoglutarate = (S)-3-methyl-2-oxopentanoate + L-glutamate [RHEA:24801]
  L-valine + 2-oxoglutarate = 3-methyl-2-oxobutanoate + L-glutamate [RHEA:24813]
  L-leucine + 2-oxoglutarate = 4-methyl-2-oxopentanoate + L-glutamate [RHEA:18321]

Pathway: L-valine biosynthesis (amino-acid biosynthesis) in Pseudomonas saudiphocaensis.
